EMBL GEMs Thermotoga maritima MSB8: Fatty acid synthesis
Organism: Thermotoga maritima MSB8
8 reactions and 6 genes.
The model file names no subsystems; reactions are grouped by the subsystem or pathway that their identifiers have in BiGG, VMH, KEGG or MetaCyc, so a group may be only a fragment of its pathway.

1. Fatty acid biosynthesis (n-C10:0)
   Acetoacetyl-ACP + 11 H+ + 3 Malonyl-[acyl-carrier protein] + 8 NADPH => 3 Acyl carrier protein + 3 CO2 + Decanoyl-ACP (n-C10:0ACP) + 4 H2O + 8 NADP+  (cytosol)
   Genes: (NP_228607.1 and NP_228609.1 and NP_228610.1 and NP_228611.1 and NP_228974.1) or (NP_228607.1 and NP_228609.1 and NP_228610.1 and NP_228611.1 and NP_229523.1)

2. Fatty acid biosynthesis (n-C12:0)
   Decanoyl-ACP (n-C10:0ACP) + 3 H+ + Malonyl-[acyl-carrier protein] + 2 NADPH => Acyl carrier protein + CO2 + Dodecanoyl-ACP (n-C12:0ACP) + H2O + 2 NADP+  (cytosol)
   Genes: (NP_228607.1 and NP_228609.1 and NP_228610.1 and NP_228611.1 and NP_228974.1) or (NP_228607.1 and NP_228609.1 and NP_228610.1 and NP_228611.1 and NP_229523.1)

3. Fatty acid biosynthesis (n-C14:0)
   Dodecanoyl-ACP (n-C12:0ACP) + 3 H+ + Malonyl-[acyl-carrier protein] + 2 NADPH => Acyl carrier protein + CO2 + H2O + Myristoyl-ACP (n-C14:0ACP) + 2 NADP+  (cytosol)
   Genes: (NP_228607.1 and NP_228609.1 and NP_228610.1 and NP_228611.1 and NP_228974.1) or (NP_228607.1 and NP_228609.1 and NP_228610.1 and NP_228611.1 and NP_229523.1)

4. Fatty acid biosynthesis (n-C16:0)
   3 H+ + Malonyl-[acyl-carrier protein] + Myristoyl-ACP (n-C14:0ACP) + 2 NADPH => Acyl carrier protein + CO2 + H2O + 2 NADP+ + Palmitoyl-ACP (n-C16:0ACP)  (cytosol)
   Genes: (NP_228607.1 and NP_228609.1 and NP_228610.1 and NP_228611.1 and NP_228974.1) or (NP_228607.1 and NP_228609.1 and NP_228610.1 and NP_228611.1 and NP_229523.1)

5. Fatty acid biosynthesis (n-C18:0)
   3 H+ + Malonyl-[acyl-carrier protein] + 2 NADPH + Palmitoyl-ACP (n-C16:0ACP) => Acyl carrier protein + CO2 + H2O + 2 NADP+ + Octadecanoyl-ACP (n-C18:0ACP)  (cytosol)
   Genes: (NP_228607.1 and NP_228609.1 and NP_228610.1 and NP_228611.1 and NP_228974.1) or (NP_228607.1 and NP_228609.1 and NP_228610.1 and NP_228611.1 and NP_229523.1)

6. Fatty acid biosynthesis (n-C18:1)
   2 H+ + Malonyl-[acyl-carrier protein] + NADPH + Palmitoyl-ACP (n-C16:0ACP) => Acyl carrier protein + CO2 + H2O + NADP+ + Cis-octadec-11-enoyl-[acyl-carrier protein] (n-C18:1)  (cytosol)
   Genes: (NP_228607.1 and NP_228609.1 and NP_228610.1 and NP_228611.1 and NP_228974.1) or (NP_228607.1 and NP_228609.1 and NP_228610.1 and NP_228611.1 and NP_229523.1)

7. Fatty acid biosynthesis (n-C16:1)
   2 H+ + Malonyl-[acyl-carrier protein] + Myristoyl-ACP (n-C14:0ACP) + NADPH => Acyl carrier protein + CO2 + H2O + Cis-hexadec-9-enoyl-[acyl-carrier protein] (n-C16:1) + NADP+  (cytosol)
   Genes: (NP_228607.1 and NP_228609.1 and NP_228610.1 and NP_228611.1 and NP_228974.1) or (NP_228607.1 and NP_228609.1 and NP_228610.1 and NP_228611.1 and NP_229523.1)

8. Fatty acid biosynthesis (n-C14:1)
   Dodecanoyl-ACP (n-C12:0ACP) + 2 H+ + Malonyl-[acyl-carrier protein] + NADPH => Acyl carrier protein + CO2 + H2O + NADP+ + Cis-tetradec-7-enoyl-[acyl-carrier protein] (n-C14:1)  (cytosol)
   Genes: (NP_228607.1 and NP_228609.1 and NP_228610.1 and NP_228611.1 and NP_228974.1) or (NP_228607.1 and NP_228609.1 and NP_228610.1 and NP_228611.1 and NP_229523.1)